Bacterial secretion system - Neisseria zoodegmatis
KEGG pathway nzo03070
Organism: Neisseria zoodegmatis (Prokaryotes > Bacteria > Betaproteobacteria > Neisseria)
Projected from a reference pathway through KEGG orthologs, so not all of it need apply to this organism.
Class: Environmental Information Processing > Membrane transport

[Genes]
secA_2 (SAMEA4504057_1916): preprotein translocase subunit SecA [K03070; EC 7.4.2.8]
secB (SAMEA4504057_2250): preprotein translocase subunit SecB [K03071]
secD (SAMEA4504057_1383): preprotein translocase subunit SecD [K03072]
secE (SAMEA4504057_0028): preprotein translocase subunit SecE [K03073]
secF (SAMEA4504057_1384): preprotein translocase subunit SecF [K03074]
secG (SAMEA4504057_1043): preprotein translocase subunit SecG [K03075]
secY (SAMEA4504057_2297): preprotein translocase subunit SecY [K03076]
ffh (SAMEA4504057_0056): signal recognition particle protein [K03106; EC 3.6.5.4]
pilA (SAMEA4504057_0389): fused signal recognition particle receptor [K03110]
tatA (SAMEA4504057_1542): sec-independent protein translocase protein TatA [K03116]
tatB (SAMEA4504057_1541): sec-independent protein translocase protein TatB [K03117]
tatC (SAMEA4504057_1540): sec-independent protein translocase protein TatC [K03118]
SAMEA4504057_1701: TrbB [K03196; EC 7.4.2.8]
virB4 (SAMEA4504057_1713): TrbE [K03199; EC 7.4.2.8]
virB8 (SAMEA4504057_1704): type IV secretion system protein VirB8 [K03203]
virB9 (SAMEA4504057_1703): type IV secretion system protein VirB9 [K03204]
traG (SAMEA4504057_1694): TraG [K03205; EC 7.4.2.8]
yajC (SAMEA4504057_1382): preprotein translocase subunit YajC [K03210]
yidC (SAMEA4504057_2357): YidC/Oxa1 family membrane protein insertase [K03217]
clpV1_1 (SAMEA4504057_0778): type VI secretion system protein VasG [K11907]
clpV1_2 (SAMEA4504057_1790): type VI secretion system protein VasG [K11907]
